Organism: Photobacterium proteolyticum. Proteins placed by automatic annotation (unreviewed entries).

Sub-pathway: (R)-lactate from methylglyoxal
Step 1 of 2: lactoylglutathione lyase (EC 4.4.1.5). Genes: BIT28_24770 (A0A1Q9GCW1), BIT28_09895 (A0A1Q9GL78)
  (R)-S-lactoylglutathione = methylglyoxal + glutathione [RHEA:19069]
Step 2 of 2: hydroxyacylglutathione hydrolase (EC 3.1.2.6). Genes: gloB (BIT28_14990, A0A1Q9GKV5)
  an S-(2-hydroxyacyl)glutathione + H2O = a 2-hydroxy carboxylate + glutathione + H(+) [RHEA:21864]

Pathway: methylglyoxal degradation (secondary metabolite metabolism) in Photobacterium proteolyticum.
